Organism: Chlamydomonas reinhardtii
Source: MapMan bin assignment (PLAZA 5.0)

Genes assigned to this bin (1):
- CHLRE_10g424350v5 (uncharacterized protein)

MapMan bin: Protein homeostasis > ubiquitin-proteasome system > ubiquitin-fold protein conjugation > ubiquitin conjugation (ubiquitylation) > ubiquitin receptor regulatory protein (DA1)
Identifier: 19.2.2.1.6
Parent bin: Protein homeostasis > ubiquitin-proteasome system > ubiquitin-fold protein conjugation > ubiquitin conjugation (ubiquitylation)
